Organism: Mobiluncus porci. Proteins placed by automatic annotation (unreviewed entries).

Member: phosphoenolpyruvate carboxykinase (GTP) (EC 4.1.1.32). Genes: pckG (FYJ63_06865, A0A7K0K386)
  oxaloacetate + GTP = phosphoenolpyruvate + GDP + CO2 [RHEA:10388]
Member: glucose-6-phosphate isomerase (EC 5.3.1.9). Genes: pgi (FYJ63_04820, A0A7K0K239)
  alpha-D-glucose 6-phosphate = beta-D-fructose 6-phosphate [RHEA:11816]
Member: triose-phosphate isomerase (EC 5.3.1.1). Genes: tpiA (FYJ63_10385, A0A7K0K5A4)
  D-glyceraldehyde 3-phosphate = dihydroxyacetone phosphate [RHEA:18585]

Pathway: gluconeogenesis (carbohydrate biosynthesis) in Mobiluncus porci.
